Glutamine biosynthesis in Solibacillus silvestris StLB046

Genome GCF_000271325.1 (Bacilli); 6 of 6 orthologous groups present.

- GdhA, Glutamate dehydrogenase (COG0334; EC 1.4.1.2;EC 1.4.1.4): SSIL_RS05820 (WP_008408851.1, 414 aa), SSIL_RS09050 (WP_014823491.1, 364 aa), SSIL_RS13700 (WP_008404788.1, 455 aa)
- GlnA, Glutamine synthetase (COG0174; EC 6.3.1.2): SSIL_RS08255 (WP_008407588.1, 444 aa), SSIL_RS14340 (WP_173364558.1, 448 aa)
- GltB1, Glutamate synthase domain 1 (COG0067; EC 1.4.1.13): SSIL_RS05610 (WP_014823033.1, 1506 aa)
- GltB2, Glutamate synthase domain 2 (COG0069; EC 1.4.1.13): SSIL_RS05610 (WP_014823033.1, 1506 aa)
- GltB3, Glutamate synthase domain 3 (COG0070; EC 1.4.1.13): SSIL_RS05610 (WP_014823033.1, 1506 aa)
- GltD, NADPH-dependent glutamate synthase small chain (COG0493; EC 1.4.1.13): SSIL_RS04165 (WP_014822784.1, 445 aa), SSIL_RS05615 (WP_014823034.1, 493 aa)
